A KEGG organism pathway
Organism: Lacrimispora sinapis (Prokaryotes > Bacteria > Clostridia > Lacrimispora)
The steps and any description are KEGG's general ones. This genome's genes are matched to them by orthology.
Only part of this genome's gene assignments is listed here.

Genes
- flgB (VIG27_13900): flagellar basal-body rod protein FlgB [K02387]
- flgC (VIG27_13820): flagellar basal-body rod protein FlgC [K02388]
- flhA (VIG27_13785): flagellar biosynthesis protein FlhA [K02400]
- flhB (VIG27_13790): flagellar biosynthesis protein FlhB [K02401]
- fliF (VIG27_13890): flagellar M-ring protein FliF [K02409]
- fliG (VIG27_13885): flagellar motor switch protein FliG [K02410]
- fliI (VIG27_13875): flagellum-specific ATP synthase [K02412; EC 7.4.2.8]
- fliJ (VIG27_13870): flagellar protein FliJ [K02413]
- fliN (VIG27_13815): flagellar motor switch protein FliN [K02417]
- fliP (VIG27_13805): flagellar biosynthesis protein FliP [K02419]
- fliR (VIG27_13795): flagellar biosynthesis protein FliR [K02421]
- fliS (VIG27_13730): flagellar secretion chaperone FliS [K02422]
- VIG27_12015: transporter substrate-binding domain-containing protein [K02424]
- VIG27_08450: MotA/TolQ/ExbB proton channel family protein [K02556]
- VIG27_04710: sigma-70 family RNA polymerase sigma factor [K03086]
- VIG27_05550: sigma-70 domain-containing protein [K03086]

The pathway described above: Flagellar assembly - Lacrimispora sinapis
KEGG pathway lsia02040
Class: Cellular Processes > Cell motility
